Pathway: Chloroalkane and chloroalkene degradation - Cellulophaga omnivescoria
KEGG pathway comn00625
Organism: Cellulophaga omnivescoria (Prokaryotes > Bacteria > Bacteroidota > Cellulophaga)
Projected from a reference pathway through KEGG orthologs, so not all of it need apply to this organism.
Only part of this genome's gene assignments is listed here.
Class: Metabolism > Xenobiotics biodegradation and metabolism

## Reactions
- Chloroacetaldehyde => Chloroacetic acid. Chloroacetaldehyde + NAD+ + H2O <=> Chloroacetic acid + NADH + H+ (R05286, EC 1.2.1.3). Catalysed by aldehyde dehydrogenase (NAD+): PBN93_07790.
- trans-3-Chloroallyl aldehyde => trans-3-Chloroacrylic acid. trans-3-Chloroallyl aldehyde + H2O <=> trans-3-Chloroacrylic acid + 2 H+ (R05237, EC 1.2.1.3). Catalysed by aldehyde dehydrogenase (NAD+): PBN93_07790.
- cis-3-Chloroallyl aldehyde => cis-3-Chloroacrylic acid. cis-3-Chloroallyl aldehyde + H2O <=> cis-3-Chloroacrylic acid + 2 H+ (R05238, EC 1.2.1.3). Catalysed by aldehyde dehydrogenase (NAD+): PBN93_07790.
